Minicystis-rosea (paromita98/RECONSTRUCTION-OF-GENOME-SCALE-METABOLIC-MODEL): thioredoxin pathway
Organism: Minicystis rosea
3 reactions and 1 gene.

reaction | equation | compartment | EC | gene rule | PMID
NADPH:oxidized-thioredoxin oxidoreductase | H+ + NADPH + trdox => NADP + trdrd | cytosol | 1.8.1.9, 1.6.4.5 | NZ_CP016211_1_9829790_9830731 | -
L-cysteine,glutathione:NADP+ oxidoreductase (disulfide-forming) | NADPH + S-Glutathionyl-L-cysteine => GSH + NADP + L-Cysteine | cytosol | 1.8.1.9, 1.6.4.5 | NZ_CP016211_1_9829790_9830731 | -
methaneselenol:NADP+ oxidoreductase | 2 H+ + 2 NADPH + Methylselenic acid => 2 H2O + 2 NADP + Methaneselenol | cytosol | 1.8.1.9, 1.6.4.5 | NZ_CP016211_1_9829790_9830731 | -